Organism: Solanum tuberosum
Source: MapMan bin assignment (PLAZA 5.0)

CTDK-I protein kinase complex (1):
- LOC102591407 (cyclin-dependent kinase C-2-like)

Group-I phosphatase (1):
- PGSC0003DMG400022380

Group-III phosphatase (2):
- PGSC0003DMG400003085
- LOC102591165 (CTD small phosphatase-like protein 2)

MapMan bin: RNA biosynthesis > RNA polymerase II-dependent transcription > RNA polymerase-II phosphorylation/dephosphorylation
Identifier: 15.3.2
Parent bin: RNA biosynthesis > RNA polymerase II-dependent transcription
Child terms with annotated genes: RNA biosynthesis > RNA polymerase II-dependent transcription > RNA polymerase-II phosphorylation/dephosphorylation > CTDK-I protein kinase complex (1); RNA biosynthesis > RNA polymerase II-dependent transcription > RNA polymerase-II phosphorylation/dephosphorylation > group-I phosphatase (1); RNA biosynthesis > RNA polymerase II-dependent transcription > RNA polymerase-II phosphorylation/dephosphorylation > group-III phosphatase (2)
